N(7)-methylguanine-tRNA biosynthesis in Actinacidiphila rubida

Class: tRNA modification. Proteins placed by automatic annotation (unreviewed entries).

Member: tRNA (guanine(46)-N(7))-methyltransferase (EC 2.1.1.33). Genes: trmB (SAMN05216267_102894, A0A1H8Q807)
  guanosine(46) in tRNA + S-adenosyl-L-methionine = N(7)-methylguanosine(46) in tRNA + S-adenosyl-L-homocysteine [RHEA:42708]
